One subsystem of Paraburkholderia_fungorum_MAG_05__testmultiplegenomes_RAST_fbamodel_SEED_model (TheMEMOLab/SalmonMicrobialGenomeAtlas_SMGA), a genome-scale metabolic model of Paraburkholderia fungorum: 7 reactions and 14 genes.
The model file names no subsystems; reactions are grouped by the subsystem or pathway that their identifiers have in BiGG, VMH, KEGG or MetaCyc, so a group may be only a fragment of its pathway.

- ATP + D-Glucose <-> ADP + H+ + D-glucose-6-phosphate in the cytosol_0. ATP:D-glucose 6-phosphotransferase (EC 2.7.1.1, 2.7.1.2), encoded by Paraburkholderia_fungorum_MAG_05__testmultiplegenomes.RAST.CDS.1296.
- Glucose-1-phosphate + TTP -> PPi + dTDPglucose in the cytosol_0. dTTP:alpha-D-glucose-1-phosphate thymidylyltransferase (EC 2.7.7.24), encoded by Paraburkholderia_fungorum_MAG_05__testmultiplegenomes.RAST.CDS.1842 or Paraburkholderia_fungorum_MAG_05__testmultiplegenomes.RAST.CDS.1072.
- dTDPglucose -> H2O + dTDP-4-oxo-6-deoxy-D-glucose in the cytosol_0. dTDPglucose 4,6-hydro-lyase (EC 4.2.1.46), encoded by (Paraburkholderia_fungorum_MAG_05__testmultiplegenomes.RAST.CDS.3115 or Paraburkholderia_fungorum_MAG_05__testmultiplegenomes.RAST.CDS.2936) or Paraburkholderia_fungorum_MAG_05__testmultiplegenomes.RAST.CDS.1999.
- dTDP-4-oxo-6-deoxy-D-glucose <-> dTDP-4-oxo-L-rhamnose in the cytosol_0. dTDP-4-dehydro-6-deoxy-D-glucose 3,5-epimerase (EC 5.1.3.13), encoded by Paraburkholderia_fungorum_MAG_05__testmultiplegenomes.RAST.CDS.1841 or Paraburkholderia_fungorum_MAG_05__testmultiplegenomes.RAST.CDS.7169 or Paraburkholderia_fungorum_MAG_05__testmultiplegenomes.RAST.CDS.1073.
- NADP + dTDP-rhamnose <-> NADPH + H+ + dTDP-4-oxo-L-rhamnose in the cytosol_0. dTDP-6-deoxy-L-mannose:NADP+ 4-oxidoreductase (EC 1.1.1.133), encoded by Paraburkholderia_fungorum_MAG_05__testmultiplegenomes.RAST.CDS.7426 or Paraburkholderia_fungorum_MAG_05__testmultiplegenomes.RAST.CDS.1840.
- H2O + Inositol 3-phosphate -> Phosphate + L-Inositol in the cytosol_0. 1D myo Inositol 3 phosphate phosphohydrolase (EC 3.1.3.25), encoded by Paraburkholderia_fungorum_MAG_05__testmultiplegenomes.RAST.CDS.2756.
- NAD + L-Inositol <-> NADH + H+ + 2-Inosose in the cytosol_0. myo-Inositol:NAD+ 2-oxidoreductase (EC 1.1.1.18), encoded by (Paraburkholderia_fungorum_MAG_05__testmultiplegenomes.RAST.CDS.4321 or Paraburkholderia_fungorum_MAG_05__testmultiplegenomes.RAST.CDS.4322) or (Paraburkholderia_fungorum_MAG_05__testmultiplegenomes.RAST.CDS.4321 or Paraburkholderia_fungorum_MAG_05__testmultiplegenomes.RAST.CDS.4322).

Subsystem: Streptomycin biosynthesis